MapMan bin: Cytoskeleton organisation > nuclear dynamics
Species: Cardamine hirsuta
Database: MapMan bin assignment (PLAZA 5.0)
Identifier: 20.4
Parent bin: Cytoskeleton organisation
Child terms with annotated genes: Cytoskeleton organisation > nuclear dynamics > nuclear envelope to cytoskeleton bridging (2); Cytoskeleton organisation > nuclear dynamics > nuclear movement (7); Cytoskeleton organisation > nuclear dynamics > nuclear shape determination (11)

Cytoskeleton organisation > nuclear dynamics > nuclear envelope to cytoskeleton bridging (2):
CARHR055490, CARHR078110

Cytoskeleton organisation > nuclear dynamics > nuclear movement (7):
- CARHR061780
- CARHR085310
- CARHR087980
- CARHR201870
- CARHR208270
- CARHR234020
- CARHR269610

Cytoskeleton organisation > nuclear dynamics > nuclear shape determination (11):
- CARHR064640
- CARHR009430
- CARHR023240
- CARHR279770
- CARHR013600
- CARHR239310
- CARHR061610
- CARHR059690
- CARHR080290
- CARHR231370
- CARHR186800
